Organism: Panicum hallii
Source: MapMan bin assignment (PLAZA 5.0)

Genes assigned to this bin (3):
- Pahal.3G431900
- Pahal.3G432200
- Pahal.2G451200

MapMan bin: Protein biosynthesis > ribosome biogenesis > small ribosomal subunit (SSU) > SSU proteome > component RPS6
Identifier: 17.1.3.1.7
Parent bin: Protein biosynthesis > ribosome biogenesis > small ribosomal subunit (SSU) > SSU proteome
